# Butanoate metabolism - Enterococcus saccharolyticus
KEGG pathway esy00650
Organism: Enterococcus saccharolyticus (Prokaryotes > Bacteria > Bacilli > Enterococcus)
Genes are placed on KEGG's reference pathway by orthology. The organism may not use every step.
Only part of this genome's gene assignments is listed here.
Class: Metabolism > Carbohydrate metabolism

## Reactions
- Acetoacetyl-CoA + Acetyl-CoA => (S)-3-Hydroxy-3-methylglutaryl-CoA. (S)-3-Hydroxy-3-methylglutaryl-CoA + CoA <=> Acetyl-CoA + H2O + Acetoacetyl-CoA (R01978, EC 2.3.3.10). Catalysed by hydroxymethylglutaryl-CoA synthase: ACMHDP_00335.
- Pyruvate => Acetyl-CoA. Acetyl-CoA + Formate <=> CoA + Pyruvate (R00212, EC 2.3.1.54). Catalysed by formate C-acetyltransferase: pflB (ACMHDP_03860).
- Pyruvate => (S)-2-Acetolactate. (S)-2-Acetolactate + CO2 <=> 2 Pyruvate (R00226, EC 2.2.1.6). Catalysed by acetolactate synthase I/III small subunit: ilvN (ACMHDP_01135).
- Butanal => Butanoyl-CoA. Butanal + CoA + NAD+ <=> Butanoyl-CoA + NADH + H+ (R01172, EC 1.2.1.10). Catalysed by acetaldehyde dehydrogenase / alcohol dehydrogenase: adhE (ACMHDP_10685).
